Steroid biosynthesis in Candida glabrata (strain ATCC 2001 / CBS 138 / JCM 3761 / NBRC 0622 / NRRL Y-65)
Subsystem of Path2Models BMID000000141266, a genome-scale metabolic model of Candida glabrata (strain ATCC 2001 / CBS 138 / JCM 3761 / NBRC 0622 / NRRL Y-65). It holds 23 reactions and 16 genes.
The model assigns no subsystems; reactions are grouped by the KEGG pathway of their KEGG reaction, so a group may be only a fragment of its pathway. Arrows are two-way because the pipeline did not curate directions.

1. R07486 (MNXR17337_i), EC 1.14.21.6, 1.3.3.-
   2 H(+) + 5-dehydroavenasterol <-> avenasterol  (intracellular)
   Genes: CAGL0F01793g

2. 5alpha-cholest-7-en-3beta-ol, NADH:oxygen 5-oxidoreductase (MNXR15305_i), EC 1.14.21.6
   2 H2O + cholesta-5,7-dien-3beta-ol + NAD(+) <-> H(+) + NADH(2-) + dioxygen + 5alpha-cholest-7-en-3beta-ol  (intracellular)
   Genes: CAGL0F01793g

3. 5alpha-cholest-7-en-3beta-ol, NADPH:oxygen 5-oxidoreductase (MNXR3339_i), EC 1.14.21.6, 1.3.3.2
   2 H2O + NADP(+) + cholesta-5,7-dien-3beta-ol <-> H(+) + dioxygen + NADPH + 5alpha-cholest-7-en-3beta-ol  (intracellular)
   Genes: CAGL0F01793g

4. sterol,NADPH:oxygen oxidoreductase (14-methyl cleaving) (MNXR33163_i), EC 1.14.13.70
   4 H2O + formate + 3 NADP(+) + 4α-methyl-5α-ergosta-8,14,24(28)-trien-3β-ol <-> 2 H(+) + obtusifoliol + 3 dioxygen + 3 NADPH  (intracellular)
   Genes: CAGL0E04334g

5. R07509 (MNXR60427_i), EC 1.14.13.72
   4 H2O + 4α-carboxy-4β-methyl-5α-cholesta-8,24-dien-3β-ol + 3 NADP(+) <-> 2 H(+) + 3 dioxygen + 3 NADPH + 14-demethyllanosterol  (intracellular)
   Genes: CAGL0K04477g

6. 4,4-dimethyl-5a-cholesta-8,24-dien-3b-ol:NADP+ D14-oxidoreductase (MNXR1000_i), EC 1.3.1.70
   H(+) + 4,4-dimethyl-5alpha-cholesta-8,14,24-trien-3beta-ol + NADPH <-> NADP(+) + 14-demethyllanosterol  (intracellular)
   Genes: CAGL0I02970g

7. ergosterol:NADP+ Delta24(24(1))-oxidoreductase (MNXR1022_i), EC 1.3.1.71
   H(+) + ergosta-5,7,22,24(28)-tetraen-3beta-ol + NADPH <-> NADP(+) + ergosterol  (intracellular)
   Genes: CAGL0A00429g

8. R07506 (MNXR60426_i)
   H(+) + ergosta-5,7,22,24(28)-tetraen-3beta-ol + NADPH <-> NADP(+) + ergosta-5,7,24(28)-trien-3beta-ol  (intracellular)
   Genes: CAGL0M07656g

9. 5alpha-cholest-7-en-3beta-ol, NAD(P)H:oxygen 5-oxidoreductase (MNXR60425_i), EC 1.14.21.6
   H(+) + ergosta-5,7,24(28)-trien-3beta-ol + NADPH <-> NADP(+) + episterol  (intracellular)
   Genes: CAGL0F01793g

10. R07497 (MNXR55133_i)
   fecosterol <-> episterol  (intracellular)
   Genes: CAGL0L10714g

11. R07491 (MNXR60422_i), EC 1.14.21.6
   episterol <-> ergosta-5,7,24(28)-trien-3beta-ol  (intracellular)
   Genes: CAGL0F01793g

12. R07483 (MNXR34688_i), EC 1.3.1.70
   H(+) + NADPH + 4α-methyl-5α-ergosta-8,14,24(28)-trien-3β-ol <-> NADP(+) + 4α-methyl-5α-ergosta-8,24-dien-3β-ol  (intracellular)
   Genes: CAGL0I02970g

13. R07494 (MNXR60423_i), EC 1.1.1.170
   CO(2) + 3-dehydro-4-methylzymosterol + NADPH <-> 4α-carboxy-4β-methyl-5α-cholesta-8,24-dien-3β-ol + NADP(+)  (intracellular)
   Genes: CAGL0G00594g

14. Lanosterol,NADPH:oxygen oxidoreductase (14-methyl cleaving) (MNXR3255_i), EC 1.14.13.70
   2 H(+) + 3 dioxygen + lanosterol + 3 NADPH <-> 4,4-dimethyl-5alpha-cholesta-8,14,24-trien-3beta-ol + 4 H2O + formate + 3 NADP(+)  (intracellular)
   Genes: CAGL0E04334g

15. 4alpha-methylzymosterol:NADP+ 3-oxidoreductase (MNXR56252_i), EC 1.1.1.270
   H(+) + 3-dehydro-4-methylzymosterol + NADPH <-> 4alpha-methylzymosterol + NADP(+)  (intracellular)
   Genes: CAGL0M11506g

16. presqualene-diphosphate diphosphate-lyase (reducing, squalene-forming) (MNXR8602_i), EC 1.3.1.-, 1.3.1.96, 2.5.1.21
   H(+) + presqualene diphosphate + NADPH <-> diphosphate(3-) + squalene + NADP(+)  (intracellular)
   Genes: CAGL0M07095g

17. squalene,NADPH:oxygen oxidoreductase (2,3-epoxidizing) (MNXR4898_i), EC 1.14.13.132, 1.14.99.7
   H(+) + squalene + dioxygen + NADPH <-> (S)-2,3-epoxysqualene + H2O + NADP(+)  (intracellular)
   Genes: CAGL0D05940g

18. (S)-2,3-Epoxysqualene mutase (cyclizing, lanosterol-forming) (MNXR3256_i), EC 5.4.99.7
   (S)-2,3-epoxysqualene <-> lanosterol  (intracellular)
   Genes: CAGL0J10824g

19. farnesyl-diphosphate:farnesyl-diphosphate farnesyltransferase (MNXR59177_i), EC 2.5.1.-, 2.5.1.103, 2.5.1.21, 2.5.1.96
   2 Farnesyl diphosphate <-> diphosphate(3-) + presqualene diphosphate  (intracellular)
   Genes: CAGL0M07095g

20. R07481 (MNXR17333_i), EC 2.1.1.41
   H(+) + S-adenosyl-L-homocysteine + 24-methylenecycloartanol <-> cycloartenol + S-adenosyl-L-methionine  (intracellular)
   Genes: CAGL0H04653g

21. S-Adenosyl-L-methionine:zymosterol C-methyltransferase (MNXR55901_i), EC 2.1.1.41
   H(+) + fecosterol + S-adenosyl-L-homocysteine <-> S-adenosyl-L-methionine + zymosterol  (intracellular)
   Genes: CAGL0H04653g

22. cholesterol ester acylhydrolase (MNXR5711_i), EC 3.1.1.13
   H2O + cholesterol ester <-> cholesterol + fatty acid anion  (intracellular)
   Genes: CAGL0G02365g

23. Acyl-CoA:cholesterol O-acyltransferase (MNXR5661_i), EC 2.3.1.26
   cholesterol + acyl-CoA <-> CoA + cholesterol ester  (intracellular)
   Genes: CAGL0C02981g or CAGL0M10571g